N(7)-methylguanine-tRNA biosynthesis in Tepidiphilus thermophilus

Class: tRNA modification. Proteins placed by automatic annotation (unreviewed entries).

Member: tRNA (guanine(46)-N(7))-methyltransferase (EC 2.1.1.33). Genes: trmB (Ga0061068_103173, A0A0K6ITS6)
  guanosine(46) in tRNA + S-adenosyl-L-methionine = N(7)-methylguanosine(46) in tRNA + S-adenosyl-L-homocysteine [RHEA:42708]
